A KEGG organism pathway
Organism: Sneathiella marina (Prokaryotes > Bacteria > Alphaproteobacteria > Sneathiella)
Projected from a reference pathway through KEGG orthologs, so not all of it need apply to this organism.

Reactions:
- L-Tyrosine <=> 3-(4-Hydroxyphenyl)pyruvate. L-Tyrosine + 2-Oxoglutarate <=> 3-(4-Hydroxyphenyl)pyruvate + L-Glutamate (R00734, EC 2.6.1.1, 2.6.1.9). Catalysed by aspartate aminotransferase: NBZ79_05270; histidinol-phosphate aminotransferase: hisC (NBZ79_18145).
- Prephenate => 3-(4-Hydroxyphenyl)pyruvate. Prephenate + NAD+ <=> 3-(4-Hydroxyphenyl)pyruvate + CO2 + NADH + H+ (R01728, EC 1.3.1.12). Catalysed by cyclohexadieny/prephenate dehydrogenase: NBZ79_18140.

The pathway described above: Novobiocin biosynthesis - Sneathiella marina
KEGG pathway snea00401
Class: Metabolism > Biosynthesis of other secondary metabolites
